Pyridoxal 5'-phosphate salvage in Dictyostelium purpureum

Class: Cofactor metabolism. Proteins placed by automatic annotation (unreviewed entries).

Sub-pathway: pyridoxal 5'-phosphate from pyridoxine 5'-phosphate
Step 1 of 1: pyridoxal 5'-phosphate synthase (EC 1.4.3.5). Genes: DICPUDRAFT_85688 (F0Z6G1)
  pyridoxine 5'-phosphate + O2 = pyridoxal 5'-phosphate + H2O2 [RHEA:15149]
  pyridoxamine 5'-phosphate + O2 + H2O = pyridoxal 5'-phosphate + H2O2 + NH4(+) [RHEA:15817]
